Propanoate metabolism in Dysgonomonas gadei ATCC BAA 286
Subsystem of AGORA2 Dysgonomonas gadei ATCC BAA 286, a genome-scale metabolic model of Dysgonomonas gadei ATCC BAA 286, version 2.01. It holds 10 reactions and 12 genes.

- Acetoacetate + ATP + CoA -> Acetoacetyl-CoA + AMP + Diphosphate in the cytosol. Acetoacetyl Coenzyme A:Acetate Coa-Transferase (EC 6.2.1.16), encoded by (g.3127.peg.1880 or g.3127.peg.1497 or g.3127.peg.3639) and unknown gene.
- (Z)-but-2-ene-1,2,3-tricarboxylate + H2O <-> (2S,3R)-3-hydroxybutane-1,2,3-tricarboxylate in the cytosol. 2-Methylisocitrate Dehydratase (EC 4.2.1.99), encoded by g.3127.peg.1801.
- Succinyl-CoA <-> (R)-methylmalonyl-CoA(5-) in the cytosol. Methylmalonyl-CoA mutase (EC 5.4.99.2), encoded by g.3127.peg.1927 or g.3127.peg.1184.
- (R)-methylmalonyl-CoA(5-) <-> (S)-methylmalonyl-CoA(5-) in the cytosol. methylmalonyl-CoA epimerase (EC 5.1.99.1), encoded by g.3127.peg.372.
- (S)-methylmalonyl-CoA(5-) + Pyruvate <-> Oxaloacetate + Propanoyl-CoA in the cytosol. S 2 Methyl 3 oxopropanoyl CoA pyruvate carboxyltransferase, encoded by g.3127.peg.1333.
- Malonyl-CoA + Pyruvate <-> Acetyl-CoA + Oxaloacetate in the cytosol. Malonyl CoA pyruvate carboxytransferase, encoded by g.3127.peg.1333.
- phosphate + Propanoyl-CoA -> CoA + Propanoyl phosphate in the cytosol. Phosphate acetyltransferase (EC 2.3.1.8), encoded by g.3127.peg.1659.
- ADP + Propanoyl phosphate <-> ATP + Propionate in the cytosol. Propionate kinase (EC 2.7.2.1), encoded by g.3127.peg.1430.
- CoA + 3-oxopropanoate + NADP+ <-> H+ + Malonyl-CoA + NADPH in the cytosol. 3-Oxopropanoate:NADP+ oxidoreductase (decarboxylating, CoA-acetylating), encoded by g.3127.peg.2958.
- 2-Oxobutanoate + CoA -> Formate + Propanoyl-CoA in the cytosol. 2-Oxobutanoate formate lyase (EC 2.3.1.54), encoded by g.3127.peg.117.

Genes: g.3127.peg.1880, g.3127.peg.1497, g.3127.peg.3639, g.3127.peg.1333, g.3127.peg.1801, g.3127.peg.372, g.3127.peg.1927, g.3127.peg.1184, g.3127.peg.2958, g.3127.peg.117, g.3127.peg.1430, g.3127.peg.1659